One subsystem of AGORA2 Anaerostipes caccae ERR1203925, a genome-scale metabolic model of Anaerostipes caccae ERR1203925, version 2.01: 10 reactions and 10 genes.

1. acyl-carrier protein synthase, EC 2.7.8.7
   apoprotein + CoA → acyl carrier protein + H+ + adenosine 3,5-bismonophosphate(4-)  (cytosol)
   Genes: ERR1203925.contigs.RAST.CDS.2729

2. 3-methyl-2-oxobutanoate hydroxymethyltransferase, EC 2.1.2.11
   3-methyl-2-oxobutanoate + H2O + 5,10-Methylenetetrahydrofolate → 2-Dehydropantoate + 5,6,7,8-Tetrahydrofolate  (cytosol)
   Genes: ERR1203925.contigs.RAST.CDS.1300

3. 2 dehydropantoate 2 reductase, EC 1.1.1.169
   2-Dehydropantoate + H+ + NADPH ⇌ NADP+ + (R)-Pantoate  (cytosol)
   Genes: ERR1203925.contigs.RAST.CDS.2594 or (ERR1203925.contigs.RAST.CDS.1121 or ERR1203925.contigs.RAST.CDS.2040)

4. pantothenate synthase, EC 6.3.2.1
   beta-alanine + ATP + (R)-Pantoate → AMP + H+ + (R)-Pantothenate + Diphosphate  (cytosol)
   Genes: ERR1203925.contigs.RAST.CDS.1301

5. Pantothenate Kinase, EC 2.7.1.33
   ATP + (R)-Pantothenate → D-4-Phosphopantothenate + ADP + H+  (cytosol)
   Genes: ERR1203925.contigs.RAST.CDS.2346

6. Phosphopantothenate-Cysteine Ligase, EC 6.3.2.-, 6.3.2.5
   D-4-Phosphopantothenate + ATP + L-cysteine → N-((R)-4-Phosphopantothenoyl)-L-cysteine + AMP + H+ + Diphosphate  (cytosol)
   Genes: ERR1203925.contigs.RAST.CDS.1303

7. Phosphopantothenoylcysteine Decarboxylase, EC 4.1.1.36
   N-((R)-4-Phosphopantothenoyl)-L-cysteine + H+ → CO2 + Pantetheine 4-phosphate  (cytosol)
   Genes: ERR1203925.contigs.RAST.CDS.1303 and ERR1203925.contigs.RAST.CDS.1303

8. Phosphopantetheine Adenylyltransferase (Ec 2.7.7.3)
   ATP + H+ + Pantetheine 4-phosphate → Dephospho-CoA + Diphosphate  (cytosol)
   Genes: ERR1203925.contigs.RAST.CDS.817

9. Dephospho Coenzyme A Kinase, EC 2.7.1.24
   ATP + Dephospho-CoA → ADP + CoA + H+  (cytosol)
   Genes: ERR1203925.contigs.RAST.CDS.2117

10. (R)-4-Phosphopantothenate:L-Cysteine Ligase Ec:6.3.2.5
   D-4-Phosphopantothenate + CTP + L-cysteine → N-((R)-4-Phosphopantothenoyl)-L-cysteine + CMP + H+ + Diphosphate  (cytosol)
   Genes: ERR1203925.contigs.RAST.CDS.1303

Genes: ERR1203925.contigs.RAST.CDS.2729, ERR1203925.contigs.RAST.CDS.2117, ERR1203925.contigs.RAST.CDS.2594, ERR1203925.contigs.RAST.CDS.1121, ERR1203925.contigs.RAST.CDS.2040, ERR1203925.contigs.RAST.CDS.1300, ERR1203925.contigs.RAST.CDS.1301, ERR1203925.contigs.RAST.CDS.2346, ERR1203925.contigs.RAST.CDS.1303, ERR1203925.contigs.RAST.CDS.817

Subsystem: CoA synthesis